Path2Models BMID000000142164: Carotenoid biosynthesis
Organism: Sphingomonas sp. MM-1
12 reactions and 4 genes.
The model assigns no subsystems; reactions are grouped by the KEGG pathway of their KEGG reaction, so a group may be only a fragment of its pathway. Arrows are two-way because the pipeline did not curate directions.

reaction | equation | compartment | EC | gene rule | PMID
MNXR15454_i: carotenoid beta-end group lyase (decyclizing) | all-trans-beta-carotene <=> gamma-carotene | intracellular | 5.5.1.19 | G432_07835 | -
MNXR16029_i: carotenoid beta-end group lyase (decyclizing) | lycopene <=> gamma-carotene | intracellular | 5.5.1.19 | G432_07835 | -
MNXR60336_i: carotenoid beta-end group lyase (decyclizing) | delta-carotene <=> alpha-carotene | intracellular | 5.5.1.-, 5.5.1.19 | G432_07835 | -
MNXR57020_i: Geranylgeranyl-diphosphate:geranylgeranyl-diphosphate geranylgeranyltransferase | 2 Geranylgeranyl diphosphate <=> diphosphate(3-) + (1R,2R,3R)-prephytoene diphosphate | intracellular | 2.5.1.32, 2.5.1.99 | G432_09190 or G432_13795 | -
MNXR15602_i: prephytoene diphosphate:geranylgeranyl-diphosphate geranylgeranyltransferase | diphosphate(3-) + 15-cis-phytoene <=> (1R,2R,3R)-prephytoene diphosphate | intracellular | 2.5.1.32 | G432_09190 or G432_13795 | -
MNXR8603_i: prephytoene diphosphate:geranylgeranyl-diphosphate geranylgeranyltransferase | diphosphate(3-) + all-trans-phytoene <=> (1R,2R,3R)-prephytoene diphosphate | intracellular | 2.5.1.32, 2.5.1.99 | G432_09190 or G432_13795 | -
MNXR17616_i: carotenoid beta-end group lyase (decyclizing) | beta-zeacarotene <=> 7,8-Dihydro-beta-carotene | intracellular | 5.5.1.19 | G432_07835 | -
MNXR15795_i: carotenoid beta-end group lyase (decyclizing) | neurosporene <=> beta-zeacarotene | intracellular | 5.5.1.-, 5.5.1.19 | G432_07835 | -
MNXR61213_i: 15-cis-phytoene:acceptor oxidoreductase | 15-cis-phytoene + an oxidized electron acceptor <=> all-trans-phytofluene + AH2 | intracellular | 1.3.99.-, 1.3.99.28, 1.3.99.29, 1.3.99.30, 1.3.99.31 | G432_07840 | -
MNXR59715_i: 15-cis-phytoene:acceptor oxidoreductase | all-trans-zeta-carotene + AH2 <=> all-trans-phytofluene + an oxidized electron acceptor | intracellular | 1.3.5.5, 1.3.99.-, 1.3.99.28, 1.3.99.29, 1.3.99.30, 1.3.99.31 | G432_07840 | -
MNXR59719_i: Neurosporene, hydrogen-donor:oxygen oxidoreductase | 2 H2O + lycopene + an oxidized electron acceptor <=> AH2 + dioxygen + neurosporene | intracellular | 1.3.5.6, 1.3.99.26, 1.3.99.30, 1.3.99.31 | G432_07840 | -
MNXR59717_i: zeta-Carotene, hydrogen-donor:oxygen oxidoreductase | 2 H2O + an oxidized electron acceptor + neurosporene <=> all-trans-zeta-carotene + AH2 + dioxygen | intracellular | 1.3.5.6, 1.3.99.26, 1.3.99.28, 1.3.99.30, 1.3.99.31 | G432_07840 | -